A KEGG organism pathway
Organism: Vibrio tubiashii (Prokaryotes > Bacteria > other Gammaproteobacteria > Vibrio)
The steps and any description are KEGG's general ones. This genome's genes are matched to them by orthology.
Only part of this genome's gene assignments is listed here.

Reactions
  3-Hydroxy-3-(4-methylpent-3-en-1-yl)glutaryl-CoA => 7-Methyl-3-oxo-6-octenoyl-CoA. 3-Hydroxy-3-(4-methylpent-3-en-1-yl)glutaryl-CoA <=> 7-Methyl-3-oxo-6-octenoyl-CoA + Acetate (R08090, EC 4.1.3.4). Catalysed by hydroxymethylglutaryl-CoA lyase: IX91_20860.
  7-Methyl-3-oxo-6-octenoyl-CoA => 5-Methylhex-4-enoyl-CoA. 7-Methyl-3-oxo-6-octenoyl-CoA + CoA <=> 5-Methylhex-4-enoyl-CoA + Acetyl-CoA (R08091, EC 2.3.1.16). Catalysed by acetyl-CoA acyltransferase: IX91_04820, fadA (IX91_15330).
  (2E)-5-Methylhexa-2,4-dienoyl-CoA => 3-Hydroxy-5-methylhex-4-enoyl-CoA. (2E)-5-Methylhexa-2,4-dienoyl-CoA + H2O <=> 3-Hydroxy-5-methylhex-4-enoyl-CoA (R08093, EC 4.2.1.17). Catalysed by 3-hydroxyacyl-CoA dehydrogenase / enoyl-CoA hydratase / 3-hydroxybutyryl-CoA epimerase: fadJ (IX91_04825); 3-hydroxyacyl-CoA dehydrogenase / enoyl-CoA hydratase / 3-hydroxybutyryl-CoA epimerase / enoyl-CoA isomerase: fadB (IX91_15325).
  3-Hydroxy-5-methylhex-4-enoyl-CoA => 5-Methyl-3-oxo-4-hexenoyl-CoA. 3-Hydroxy-5-methylhex-4-enoyl-CoA + NAD+ <=> 5-Methyl-3-oxo-4-hexenoyl-CoA + NADH + H+ (R08094, EC 1.1.1.35). Catalysed by 3-hydroxyacyl-CoA dehydrogenase / enoyl-CoA hydratase / 3-hydroxybutyryl-CoA epimerase: fadJ; 3-hydroxyacyl-CoA dehydrogenase / enoyl-CoA hydratase / 3-hydroxybutyryl-CoA epimerase / enoyl-CoA isomerase: fadB.
  5-Methyl-3-oxo-4-hexenoyl-CoA => 3-Methylcrotonyl-CoA. 5-Methyl-3-oxo-4-hexenoyl-CoA + CoA <=> 3-Methylcrotonyl-CoA + Acetyl-CoA (R08095, EC 2.3.1.16). Catalysed by acetyl-CoA acyltransferase: IX91_04820, fadA.
  cis-2-Methyl-5-isopropylhexa-2,5-dienoyl-CoA => 3-Hydroxy-2,6-dimethyl-5-methylene-heptanoyl-CoA. cis-2-Methyl-5-isopropylhexa-2,5-dienoyl-CoA + H2O <=> 3-Hydroxy-2,6-dimethyl-5-methylene-heptanoyl-CoA (R06411, EC 4.2.1.17). Catalysed by 3-hydroxyacyl-CoA dehydrogenase / enoyl-CoA hydratase / 3-hydroxybutyryl-CoA epimerase: fadJ; 3-hydroxyacyl-CoA dehydrogenase / enoyl-CoA hydratase / 3-hydroxybutyryl-CoA epimerase / enoyl-CoA isomerase: fadB.
  trans-2-Methyl-5-isopropylhexa-2,5-dienoyl-CoA => 3-Hydroxy-2,6-dimethyl-5-methylene-heptanoyl-CoA. trans-2-Methyl-5-isopropylhexa-2,5-dienoyl-CoA + H2O <=> 3-Hydroxy-2,6-dimethyl-5-methylene-heptanoyl-CoA (R06412, EC 4.2.1.17). Catalysed by 3-hydroxyacyl-CoA dehydrogenase / enoyl-CoA hydratase / 3-hydroxybutyryl-CoA epimerase: fadJ; 3-hydroxyacyl-CoA dehydrogenase / enoyl-CoA hydratase / 3-hydroxybutyryl-CoA epimerase / enoyl-CoA isomerase: fadB.

This pathway is Pinene, camphor and geraniol degradation - Vibrio tubiashii.
KEGG pathway vtu00907
Class: Metabolism > Metabolism of terpenoids and polyketides
